MapMan bin: Protein biosynthesis > ribosome biogenesis > small ribosomal subunit (SSU) > SSU proteome > component RPS29
Species: Tripterygium wilfordii
Database: MapMan bin assignment (PLAZA 5.0)
Identifier: 17.1.3.1.31
Parent bin: Protein biosynthesis > ribosome biogenesis > small ribosomal subunit (SSU) > SSU proteome

Genes assigned to this bin (4):
- TWI14G0300
- TWI23G1301
- TWI56G0031
- TWI59G1001
